Organism: Citrus clementina
Source: PlantRegMap
Method: promoter scan with the factor's binding motif, no further support

Genes with the motif in their promoter (155):
Ciclev10016176m.g, Ciclev10003091m.g, Ciclev10023414m.g, Ciclev10019231m.g, Ciclev10008218m.g, Ciclev10012042m.g, Ciclev10015638m.g, Ciclev10008336m.g, Ciclev10026628m.g, Ciclev10010133m.g, Ciclev10018045m.g, Ciclev10028342m.g, Ciclev10023035m.g, Ciclev10003820m.g, Ciclev10012259m.g, Ciclev10002399m.g, Ciclev10003198m.g, Ciclev10015593m.g, Ciclev10009800m.g, Ciclev10005086m.g, Ciclev10028181m.g, Ciclev10022512m.g, Ciclev10023232m.g, Ciclev10031777m.g, Ciclev10025290m.g,
Ciclev10005777m.g, Ciclev10015910m.g, Ciclev10025448m.g, Ciclev10005213m.g, Ciclev10010925m.g, Ciclev10005365m.g, Ciclev10022592m.g, Ciclev10019304m.g, Ciclev10025459m.g, Ciclev10005756m.g, Ciclev10027472m.g, Ciclev10017863m.g, Ciclev10032679m.g, Ciclev10003345m.g, Ciclev10003296m.g, Ciclev10004053m.g, Ciclev10009024m.g, Ciclev10008788m.g, Ciclev10027963m.g, Ciclev10030039m.g, Ciclev10033947m.g, Ciclev10004167m.g, Ciclev10025951m.g, Ciclev10029453m.g, Ciclev10020241m.g,
Ciclev10014013m.g, Ciclev10026999m.g, Ciclev10009301m.g, Ciclev10028050m.g, Ciclev10018616m.g, Ciclev10003432m.g, Ciclev10025496m.g, Ciclev10015782m.g, Ciclev10003734m.g, Ciclev10033966m.g, Ciclev10023806m.g, Ciclev10003967m.g, Ciclev10001303m.g, Ciclev10033914m.g, Ciclev10024826m.g, Ciclev10030757m.g, Ciclev10031756m.g, Ciclev10028654m.g, Ciclev10028837m.g, Ciclev10001727m.g, Ciclev10027581m.g, Ciclev10032308m.g, Ciclev10021954m.g, Ciclev10019613m.g, Ciclev10016477m.g,
Ciclev10002342m.g, Ciclev10023348m.g, Ciclev10018510m.g, Ciclev10017792m.g, Ciclev10026226m.g, Ciclev10004290m.g, Ciclev10020026m.g, Ciclev10026666m.g, Ciclev10012151m.g, Ciclev10015930m.g, Ciclev10013521m.g, Ciclev10024254m.g, Ciclev10000789m.g, Ciclev10011372m.g, Ciclev10019753m.g, Ciclev10004686m.g, Ciclev10024790m.g, Ciclev10018578m.g, Ciclev10001421m.g, Ciclev10026786m.g, Ciclev10033029m.g, Ciclev10017174m.g, Ciclev10027798m.g, Ciclev10018806m.g, Ciclev10005215m.g,
Ciclev10011133m.g, Ciclev10016381m.g, Ciclev10031409m.g, Ciclev10010018m.g, Ciclev10030469m.g, Ciclev10030891m.g, Ciclev10004676m.g, Ciclev10033702m.g, Ciclev10021006m.g, Ciclev10006344m.g, Ciclev10016072m.g, Ciclev10024372m.g, Ciclev10029903m.g, Ciclev10005013m.g, Ciclev10024863m.g, Ciclev10008884m.g, Ciclev10010225m.g, Ciclev10013421m.g, Ciclev10002741m.g, Ciclev10029797m.g, Ciclev10000662m.g, Ciclev10003295m.g, Ciclev10030055m.g, Ciclev10029445m.g, Ciclev10019827m.g,
Ciclev10026838m.g, Ciclev10027135m.g, Ciclev10030977m.g, Ciclev10018753m.g, Ciclev10014287m.g, Ciclev10011059m.g, Ciclev10030142m.g, Ciclev10024803m.g, Ciclev10024730m.g, Ciclev10024323m.g, Ciclev10030325m.g, Ciclev10018752m.g, Ciclev10003112m.g, Ciclev10002722m.g, Ciclev10027107m.g, Ciclev10031007m.g, Ciclev10013714m.g, Ciclev10009423m.g, Ciclev10021650m.g, Ciclev10003303m.g, Ciclev10024807m.g, Ciclev10014746m.g, Ciclev10020128m.g, Ciclev10003763m.g, Ciclev10031358m.g,
Ciclev10019207m.g, Ciclev10027360m.g, Ciclev10016881m.g, Ciclev10017600m.g, Ciclev10017274m.g

Regulon: Ciclev10026197m.g targets
